# Valine, leucine and isoleucine degradation - Comamonas sp. B21-038
KEGG pathway comb00280
Organism: Comamonas sp. B21-038 (Prokaryotes > Bacteria > Betaproteobacteria > Comamonas)
Derived from the reference map by orthology, which does not show that the pathway is active here.
Only part of this genome's gene assignments is listed here.
Class: Metabolism > Amino acid metabolism

[Leucine degradation, leucine => acetoacetate + acetyl-CoA (module M00036, partly present)]
Step 1: L-Leucine <=> 4-Methyl-2-oxopentanoate. L-Leucine + 2-Oxoglutarate <=> 4-Methyl-2-oxopentanoate + L-Glutamate (R01090, EC 2.6.1.42). Catalysed by branched-chain amino acid aminotransferase: MJ205_20675.
Step 2: 4-Methyl-2-oxopentanoate + Enzyme N6-(lipoyl)lysine => [Dihydrolipoyllysine-residue (2-methylpropanoyl)transferase] S-(3-methylbutanoyl)dihydrolipoyllysine. Reaction R07601 then R07602.
Step 3: [Dihydrolipoyllysine-residue (2-methylpropanoyl)transferase] S-(3-methylbutanoyl)dihydrolipoyllysine => 3-Methylbutanoyl-CoA + Enzyme N6-(dihydrolipoyl)lysine. Reaction R04097.
Step 4: Enzyme N6-(dihydrolipoyl)lysine => Enzyme N6-(lipoyl)lysine. Enzyme N6-(dihydrolipoyl)lysine + NAD+ <=> Enzyme N6-(lipoyl)lysine + NADH + H+ (R07618, EC 1.8.1.4). Catalysed by dihydrolipoyl dehydrogenase: lpdA (MJ205_08080), lpdA (MJ205_09105).
Step 5: From the product of step 3: 3-Methylbutanoyl-CoA => 3-Methylcrotonyl-CoA. 3-Methylbutanoyl-CoA + FAD <=> 3-Methylcrotonyl-CoA + FADH2 (R04095, EC 1.3.8.7). Catalysed by acyl-CoA dehydrogenase: MJ205_17505.
Step 6: 3-Methylcrotonyl-CoA => 3-Methylglutaconyl-CoA. Reaction R04138.
Step 7: 3-Methylglutaconyl-CoA <=> (S)-3-Hydroxy-3-methylglutaryl-CoA. Reaction R02085.
Step 8: (S)-3-Hydroxy-3-methylglutaryl-CoA => Acetoacetate. (S)-3-Hydroxy-3-methylglutaryl-CoA <=> Acetyl-CoA + Acetoacetate (R01360, EC 4.1.3.4). Catalysed by hydroxymethylglutaryl-CoA lyase: MJ205_00100, MJ205_03150, MJ205_11775.

[Further reactions]
  Propanoyl-CoA => (S)-Methylmalonyl-CoA. ATP + Propanoyl-CoA + HCO3- <=> ADP + Orthophosphate + (S)-Methylmalonyl-CoA (R01859, EC 6.4.1.3). Catalysed by propionyl-CoA carboxylase alpha subunit: accC (MJ205_07825).
  (R)-Methylmalonyl-CoA <=> Succinyl-CoA (R00833, EC 5.4.99.2). Catalysed by methylmalonyl-CoA mutase: scpA (MJ205_07795).
  (S)-2-Methylbutanoyl-CoA => 2-Methylbut-2-enoyl-CoA. (S)-2-Methylbutanoyl-CoA + Acceptor <=> 2-Methylbut-2-enoyl-CoA + Reduced acceptor (R03172, EC 1.3.8.7). Catalysed by acyl-CoA dehydrogenase: MJ205_17505.
  Acetyl-CoA <=> Acetoacetyl-CoA. 2 Acetyl-CoA <=> CoA + Acetoacetyl-CoA (R00238, EC 2.3.1.9). Catalysed by acetyl-CoA C-acetyltransferase: MJ205_20355.
  2-Methylpropanoyl-CoA => 2-Methylprop-2-enoyl-CoA. 2-Methylpropanoyl-CoA + Acceptor <=> 2-Methylprop-2-enoyl-CoA + Reduced acceptor (R02661, EC 1.3.8.7). Catalysed by acyl-CoA dehydrogenase: MJ205_17505.
  (S)-3-Hydroxyisobutyrate <=> (S)-Methylmalonate semialdehyde. (S)-3-Hydroxyisobutyrate + NAD+ <=> (S)-Methylmalonate semialdehyde + NADH + H+ (R05066, EC 1.1.1.31). Catalysed by 3-hydroxyisobutyrate dehydrogenase: mmsB (MJ205_07475).
  L-Valine <=> 3-Methyl-2-oxobutanoic acid. L-Valine + 2-Oxoglutarate <=> 3-Methyl-2-oxobutanoic acid + L-Glutamate (R01214, EC 2.6.1.42). Catalysed by branched-chain amino acid aminotransferase: MJ205_20675.
  2-Methyl-3-oxopropanoate => Propanoyl-CoA. 2-Methyl-3-oxopropanoate + CoA + NAD+ <=> Propanoyl-CoA + CO2 + NADH + H+ (R00922, EC 1.2.1.27). Catalysed by malonate-semialdehyde dehydrogenase (acetylating) / methylmalonate-semialdehyde dehydrogenase: MJ205_19760.
  L-Isoleucine <=> (S)-3-Methyl-2-oxopentanoic acid. L-Isoleucine + 2-Oxoglutarate <=> (S)-3-Methyl-2-oxopentanoic acid + L-Glutamate (R02199, EC 2.6.1.42). Catalysed by branched-chain amino acid aminotransferase: MJ205_20675.
  L-3-Aminoisobutanoate <=> (S)-Methylmalonate semialdehyde. L-3-Aminoisobutanoate + 2-Oxoglutarate <=> (S)-Methylmalonate semialdehyde + L-Glutamate (R04188, EC 2.6.1.22). Catalysed by 4-aminobutyrate aminotransferase / (S)-3-amino-2-methylpropionate transaminase / 5-aminovalerate transaminase: MJ205_00215.
